DTTP biosynthesis in Nitrosomonas stercoris

Class: Pyrimidine metabolism. Proteins placed by automatic annotation (unreviewed entries).

Member: thymidylate synthase (EC 2.1.1.45). Genes: thyA (Nstercoris_00216, A0A4Y1YJK6)
  dUMP + (6R)-5,10-methylene-5,6,7,8-tetrahydrofolate = 7,8-dihydrofolate + dTMP [RHEA:12104]
